One subsystem of EMBL GEMs Formosa haliotis LMG 28520, a genome-scale metabolic model of Formosa haliotis LMG 28520: 4 reactions and 3 genes.
The model file names no subsystems; reactions are grouped by the subsystem or pathway that their identifiers have in BiGG, VMH, KEGG or MetaCyc, so a group may be only a fragment of its pathway.

1. Dihydrodipicolinate reductase (NADH) reversible, EC 1.3.1.26
   2,3-Dihydrodipicolinate + H+ + NADH ⇌ NAD+ + 2,3,4,5-Tetrahydrodipicolinate  (cytosol)
   Genes: WP_066220437.1

2. L-2,3,4,5-tetrahydrodipicolinate N2-acetyltransferase, EC 2.3.1.89
   Acetyl-CoA + H2O + 2,3,4,5-Tetrahydrodipicolinate → CoA + N-Acetyl-L-2-amino-6-oxopimelate  (cytosol)
   Genes: WP_083191777.1

3. E N-acetyl-L,L-diaminopimelate aminotransferase, EC 2.6.1.-
   L-Glutamate + N-Acetyl-L-2-amino-6-oxopimelate ⇌ 2-Oxoglutarate + N6-Acetyl-LL-2,6-diaminoheptanedioate  (cytosol)
   Genes: WP_066225110.1

4. N-acetyl-L,L-diaminopimelate deacetylase, EC 3.5.1.47
   H2O + N6-Acetyl-LL-2,6-diaminoheptanedioate ⇌ LL-2,6-Diaminoheptanedioate + Acetate  (cytosol)

Subsystem: Lysine biosynthesis